Murein Biosynthesis in Massilia yuzhufengensis CGMCC 1 12041
Subsystem of EMBL GEMs Massilia yuzhufengensis CGMCC 1 12041, a genome-scale metabolic model of Massilia yuzhufengensis CGMCC 1 12041. It holds 12 reactions and 9 genes.
The model file names no subsystems; reactions are grouped by the subsystem or pathway that their identifiers have in BiGG, VMH, KEGG or MetaCyc, so a group may be only a fragment of its pathway.

1. Murein D,D-carboxypeptidase (murein5p3p) (periplasm), EC 3.4.16.4
   H2O + Two linked disacharide pentapeptide and tripeptide murein units (uncrosslinked, middle of chain) → D-Alanine + Two linked disacharide tetrapeptide and tripeptide murein units (uncrosslinked, middle of chain)  (periplasm)
   Genes: WP_091869433.1 or WP_091874508.1

2. Murein L,D-carboxypeptidase (murein4p3p) (periplasm), EC 3.4.17.13
   H2O + Two linked disacharide tetrapeptide and tripeptide murein units (uncrosslinked, middle of chain) → D-Alanine + Two linked disacharide tripeptide murein units (uncrosslinked, middle of chain)  (periplasm)

3. Murein polymerizing transglycosylase
   2 Undecaprenyl-diphospho-N-acetylmuramoyl-(N-acetylglucosamine)-L-ala-D-glu-meso-2,6-diaminopimeloyl-D-ala-D-ala [cytosol] → 2 H+ [cytosol] + 2 Undecaprenyl diphosphate [cytosol] + Two linked disacharide pentapeptide murein units (uncrosslinked, middle of chain) [periplasm]
   Genes: WP_091874998.1 or WP_091876547.1 or WP_091877075.1 or (WP_091874998.1 and WP_091875182.1) or (WP_091875182.1 and WP_091876547.1) or (WP_091875182.1 and WP_091877075.1)

4. Murein crosslinking transpeptidase 1A:(A2pm->D-ala) (periplasm)
   Two linked disacharide pentapeptide murein units (uncrosslinked, middle of chain) → D-Alanine + Two disacharide linked murein units, pentapeptide crosslinked tetrapeptide (A2pm->D-ala) (middle of chain)  (periplasm)
   Genes: WP_091874040.1 or WP_091874998.1 or WP_091876366.1 or WP_091877075.1

5. Murein D,D-carboxypeptidase (murein5px4p) (periplasm), EC 3.4.16.4
   H2O + Two disacharide linked murein units, pentapeptide crosslinked tetrapeptide (A2pm->D-ala) (middle of chain) → D-Alanine + Two disacharide linked murein units, tetrapeptide corsslinked tetrapeptide (A2pm->D-ala) (middle of chain)  (periplasm)
   Genes: WP_091869433.1 or WP_091874508.1

6. Murein crosslinking transpeptidase 1B:(A2pm->A2pm) (periplasm)
   Two linked disacharide pentapeptide murein units (uncrosslinked, middle of chain) → D-Alanyl-D-alanine + Two disacharide linked murein units, pentapeptide corsslinked tripeptide (A2pm->A2pm) (middle of chain)  (periplasm)
   Genes: WP_091874998.1 or WP_091877075.1

7. Murein D,D-carboxypeptidase (murein5p5p) (periplasm), EC 3.4.16.4
   H2O + Two linked disacharide pentapeptide murein units (uncrosslinked, middle of chain) → D-Alanine + Two linked disacharide pentapeptide and tetrapeptide murein units (uncrosslinked, middle of chain)  (periplasm)
   Genes: WP_091869433.1 or WP_091874508.1

8. Murein D,D-carboxypeptidase (murein5p4p) (periplasm), EC 3.4.16.4
   H2O + Two linked disacharide pentapeptide and tetrapeptide murein units (uncrosslinked, middle of chain) → D-Alanine + Two linked disacharide tetrapeptide murein units (uncrosslinked, middle of chain)  (periplasm)
   Genes: WP_091869433.1 or WP_091874508.1

9. Murein L,D-carboxypeptidase (murein4p4p) (periplasm), EC 3.4.17.13
   H2O + Two linked disacharide tetrapeptide murein units (uncrosslinked, middle of chain) → D-Alanine + Two linked disacharide tetrapeptide and tripeptide murein units (uncrosslinked, middle of chain)  (periplasm)

10. Murein polymerizing transglycosylase 2 (three linked units)
   Undecaprenyl-diphospho-N-acetylmuramoyl-(N-acetylglucosamine)-L-ala-D-glu-meso-2,6-diaminopimeloyl-D-ala-D-ala [cytosol] + Two linked disacharide pentapeptide murein units (uncrosslinked, middle of chain) [periplasm] → H+ [cytosol] + Undecaprenyl diphosphate [cytosol] + Three linked disacharide pentapeptide murein units (uncrosslinked, middle of chain) [periplasm]
   Genes: WP_091874998.1 or WP_091876451.1 or WP_091876547.1 or WP_091877075.1 or (WP_091874998.1 and WP_091875182.1) or (WP_091875182.1 and WP_091876547.1) or (WP_091875182.1 and WP_091877075.1)

11. Murein crosslinking transpeptidase 1A:(A2pm->D-ala) (periplasm)
   Three linked disacharide pentapeptide murein units (uncrosslinked, middle of chain) → 2 D-Alanine + Three disacharide linked murein units (pentapeptide crosslinked tetrapeptide (A2pm->D-ala) tetrapeptide corsslinked tetrapeptide (A2pm->D-ala)) (middle of chain)  (periplasm)
   Genes: WP_091874040.1 or WP_091874998.1 or WP_091876366.1 or WP_091877075.1

12. Murein D,D-carboxypeptidase (murein5px4px4p) (periplasm), EC 3.4.16.4
   H2O + Three disacharide linked murein units (pentapeptide crosslinked tetrapeptide (A2pm->D-ala) tetrapeptide corsslinked tetrapeptide (A2pm->D-ala)) (middle of chain) → D-Alanine + Three disacharide linked murein units (tetrapeptide crosslinked tetrapeptide (A2pm->D-ala) & tetrapeptide corsslinked tetrapeptide (A2pm->D-ala)) (middle of chain)  (periplasm)
   Genes: WP_091869433.1 or WP_091874508.1